Glycolysis in Schistosoma mattheei

Class: Carbohydrate degradation. Proteins placed by automatic annotation (unreviewed entries).

Sub-pathway: D-glyceraldehyde 3-phosphate and glycerone phosphate from D-glucose
Step 1 of 4: hexokinase (EC 2.7.1.1); glucokinase (EC 2.7.1.2). Genes: SMTD_LOCUS17010 (A0A183PRM4)
  D-glucose + ATP = D-glucose 6-phosphate + ADP + H(+) [RHEA:17825]
  a D-hexose + ATP = a D-hexose 6-phosphate + ADP + H(+) [RHEA:22740]
  D-fructose + ATP = D-fructose 6-phosphate + ADP + H(+) [RHEA:16125]
Step 2 of 4: glucose-6-phosphate isomerase (EC 5.3.1.9). Genes: pgi (SMTD_LOCUS150, A0A183NDG4)
  alpha-D-glucose 6-phosphate = beta-D-fructose 6-phosphate [RHEA:11816]
Step 3 of 4: 6-phosphofructokinase (EC 2.7.1.11). Genes: SMTD_LOCUS5506 (A0A183NTS0), SMTD_LOCUS13812 (A0A3P8F502)
  beta-D-fructose 6-phosphate + ATP = beta-D-fructose 1,6-bisphosphate + ADP + H(+) [RHEA:16109]
Step 4 of 4: fructose-bisphosphate aldolase (EC 4.1.2.13). Genes: SMTD_LOCUS11720 (A0A183PBI4)
  beta-D-fructose 1,6-bisphosphate = D-glyceraldehyde 3-phosphate + dihydroxyacetone phosphate [RHEA:14729]

Sub-pathway: D-glyceraldehyde 3-phosphate from glycerone phosphate
Step 1 of 1: triose-phosphate isomerase (EC 5.3.1.1). Genes: SMTD_LOCUS803 (A0A183NFB7)
  D-glyceraldehyde 3-phosphate = dihydroxyacetone phosphate [RHEA:18585]

Sub-pathway: pyruvate from D-glyceraldehyde 3-phosphate
Step 1 of 5: glyceraldehyde-3-phosphate dehydrogenase (phosphorylating) (EC 1.2.1.12); glyceraldehyde-3-phosphate dehydrogenase (NAD(P)(+)) (phosphorylating) (EC 1.2.1.59). Genes: SMTD_LOCUS1245 (A0A183NGK9)
  D-glyceraldehyde 3-phosphate + phosphate + NAD(+) = (2R)-3-phospho-glyceroyl phosphate + NADH + H(+) [RHEA:10300]
Step 2 of 5: phosphoglycerate kinase (EC 2.7.2.3). Genes: SMTD_LOCUS5343 (A0A183NTA7), SMTD_LOCUS17107 (A0A183PRX1)
  (2R)-3-phosphoglycerate + ATP = (2R)-3-phospho-glyceroyl phosphate + ADP [RHEA:14801]
Step 5 of 5: pyruvate kinase (EC 2.7.1.40). Genes: SMTD_LOCUS16973 (A0A183PRI7)
  pyruvate + ATP = phosphoenolpyruvate + ADP + H(+) [RHEA:18157]

Not placed at a step:
Other members. Genes: SMTD_LOCUS6019 (A0A183NV83), SMTD_LOCUS15385 (A0A183PLZ8), SMTD_LOCUS17733 (A0A183PTP7)
